RNA processing > pre-mRNA splicing > U2-type-intron-specific major spliceosome > U2 small nuclear ribonucleoprotein particle (snRNP) > splicing factor 3A complex > component SF3A1
Brassica oleracea, MapMan bin assignment (PLAZA 5.0)

Identifier: 16.2.1.2.3.1
Parent bin: RNA processing > pre-mRNA splicing > U2-type-intron-specific major spliceosome > U2 small nuclear ribonucleoprotein particle (snRNP) > splicing factor 3A complex

Genes assigned to this bin (2):
- BolC8t49302H
- BolC5t30004H
